L-proline biosynthesis in Stercorarius parasiticus

Class: Amino-acid biosynthesis. Proteins placed by automatic annotation (unreviewed entries).

Sub-pathway: L-glutamate 5-semialdehyde from L-ornithine
Step 1 of 1: ornithine aminotransferase (EC 2.6.1.13). Genes: Oat (STEPAR_R13908, A0A7K9FER6)
  a 2-oxocarboxylate + L-ornithine = L-glutamate 5-semialdehyde + an L-alpha-amino acid [RHEA:13877]
  L-ornithine + 2-oxoglutarate = L-glutamate 5-semialdehyde + L-glutamate [RHEA:25160]

Sub-pathway: L-proline from L-glutamate 5-semialdehyde
Step 1 of 1: pyrroline-5-carboxylate reductase (EC 1.5.1.2). Genes: Pycr2 (STEPAR_R04709, A0A7K9EX01), Pycr3 (STEPAR_R02376, A0A7K9FBP7)
  L-proline + NADP(+) = (S)-1-pyrroline-5-carboxylate + NADPH + 2 H(+) [RHEA:14109]
  L-proline + NAD(+) = (S)-1-pyrroline-5-carboxylate + NADH + 2 H(+) [RHEA:14105]
